Pyridoxine 5'-phosphate biosynthesis in Pikeienuella piscinae

Class: Cofactor biosynthesis. Proteins placed by automatic annotation (unreviewed entries).

Sub-pathway: pyridoxine 5'-phosphate from D-erythrose 4-phosphate
Step 4 of 5: 4-hydroxythreonine-4-phosphate dehydrogenase (EC 1.1.1.262). Genes: pdxA (G5B40_05025, A0A7L5BX91)
  4-(phosphooxy)-L-threonine + NAD(+) = 3-amino-2-oxopropyl phosphate + CO2 + NADH [RHEA:32275]
Step 5 of 5: pyridoxine 5'-phosphate synthase (EC 2.6.99.2). Genes: pdxJ (G5B40_19870, A0A7M3T673)
  3-amino-2-oxopropyl phosphate + 1-deoxy-D-xylulose 5-phosphate = pyridoxine 5'-phosphate + phosphate + 2 H2O + H(+) [RHEA:15265]
